Organism: Gossypium trilobum. Proteins placed by automatic annotation (unreviewed entries).

Sub-pathway: D-glucuronate from myo-inositol
Step 1 of 1: inositol oxygenase (EC 1.13.99.1). Genes: Gotri_008564 (A0A7J9EJR8), Gotri_009971 (A0A7J9EPW6)
  myo-inositol + O2 = D-glucuronate + H2O + H(+) [RHEA:23696]

Pathway: myo-inositol degradation into D-glucuronate (polyol metabolism) in Gossypium trilobum.
